A KEGG organism pathway
Organism: Cucumis melo (muskmelon) (Eukaryotes > Plants > Eudicots > Cucumber family)
Derived from the reference map by orthology, which does not show that the pathway is active here.

[Reaction sequence 1 (genes listed for only part of it)]
1. Geranylgeranyl diphosphate => Prephytoene diphosphate. 2 Geranylgeranyl diphosphate <=> Diphosphate + Prephytoene diphosphate (R02065, EC 2.5.1.32). Catalysed by 15-cis-phytoene synthase: PSY (103501375), PSY3 (103493000), 103491584.
2. Prephytoene diphosphate => 15-cis-Phytoene. Prephytoene diphosphate <=> Diphosphate + 15-cis-Phytoene (R04218, EC 2.5.1.32). Catalysed by 15-cis-phytoene synthase: PSY, PSY3, 103491584.
3. 15-cis-Phytoene => 15,9'-dicis-Phytofluene. 15-cis-Phytoene + Plastoquinone <=> 15,9'-dicis-Phytofluene + Plastoquinol (R09653, EC 1.3.5.5). Catalysed by 15-cis-phytoene desaturase: 103494596.
4. 15,9'-dicis-Phytofluene => 9,15,9'-tricis-zeta-Carotene. 15,9'-dicis-Phytofluene + Plastoquinone <=> 9,15,9'-tricis-zeta-Carotene + Plastoquinol (R09654, EC 1.3.5.5). Catalysed by 15-cis-phytoene desaturase: 103494596.
5. 9,15,9'-tricis-zeta-Carotene <=> 9,9'-dicis-zeta-Carotene (R09655, EC 5.2.1.12). Catalysed by zeta-carotene isomerase: 103494534.
6. 9,9'-dicis-zeta-Carotene => 7,9,9'-tricis-Neurosporene. 9,9'-dicis-zeta-Carotene + Quinone <=> 7,9,9'-tricis-Neurosporene + Hydroquinone (R09656, EC 1.3.5.6). Catalysed by zeta-carotene desaturase: 103501020.
7. 7,9,9'-tricis-Neurosporene => 7,9,7',9'-tetracis-Lycopene. 7,9,9'-tricis-Neurosporene + Quinone <=> 7,9,7',9'-tetracis-Lycopene + Hydroquinone (R09658, EC 1.3.5.6). Catalysed by zeta-carotene desaturase: 103501020.
8. 7,9,7',9'-tetracis-Lycopene <=> Lycopene (R07512, EC 5.2.1.13). Catalysed by prolycopene isomerase: 103486713.
9. From the product of step 2: 15-cis-Phytoene => all-trans-Phytofluene. Reaction R09692. No gene is listed for this step.
10. all-trans-Phytofluene => all-trans-zeta-Carotene. all-trans-Phytofluene + Acceptor <=> all-trans-zeta-Carotene + Reduced acceptor (R04787, EC 1.3.5.5). Catalysed by 15-cis-phytoene desaturase: 103494596.
11. all-trans-zeta-Carotene => all-trans-Neurosporene. all-trans-zeta-Carotene + Reduced acceptor + Oxygen <=> all-trans-Neurosporene + 2 H2O + Acceptor (R04798, EC 1.3.5.6). Catalysed by zeta-carotene desaturase: 103501020.
12. all-trans-Neurosporene => Lycopene. all-trans-Neurosporene + Reduced acceptor + Oxygen <=> Lycopene + Acceptor + 2 H2O (R04800, EC 1.3.5.6). Catalysed by zeta-carotene desaturase: 103501020.

[Reaction sequence 2]
1. 9'-cis-Neoxanthin => Xanthoxin. 9'-cis-Neoxanthin + Oxygen <=> Xanthoxin + C25-Allenic-apo-aldehyde (R06952, EC 1.13.11.51). Catalysed by 9-cis-epoxycarotenoid dioxygenase: 103489449, 103484361, 103499487, 103503120, 103493037.
2. New starting compound: 9-cis-Violaxanthin => Xanthoxin. 9-cis-Violaxanthin + Oxygen <=> Xanthoxin + C25-Epoxy-apo-aldehyde (R06953, EC 1.13.11.51). Catalysed by 9-cis-epoxycarotenoid dioxygenase: 103489449, 103484361, 103499487, 103503120, 103493037.
3. Xanthoxin => Abscisic aldehyde. Xanthoxin + NAD+ <=> Abscisic aldehyde + NADH + H+ (R06954, EC 1.1.1.288). Catalysed by xanthoxin dehydrogenase: 103503321.
4. Abscisic aldehyde => Abscisate. Abscisic aldehyde + H2O + Oxygen <=> Abscisate + Hydrogen peroxide (R06957, EC 1.2.3.14). Catalysed by abscisic-aldehyde oxidase: 103491625, 103491623.

[Reaction sequence 3]
1. Lycopene <=> delta-Carotene (R06963, EC 5.5.1.18). Catalysed by lycopene epsilon-cyclase: 103498607.
2. delta-Carotene <=> alpha-Carotene (R06962, EC 5.5.1.19). Catalysed by lycopene beta-cyclase: 103497264.
3. alpha-Carotene => Zeinoxanthin. alpha-Carotene + 2 Reduced ferredoxin + H+ + Oxygen <=> Zeinoxanthin + 2 Oxidized ferredoxin + H2O (R07530, EC 1.14.15.24, 1.14.-.-). Catalysed by beta-carotene 3-hydroxylase: 103484113, 103482780; beta-ring hydroxylase: 103491836.
4. Zeinoxanthin => Lutein. Zeinoxanthin + [Reduced NADPH---hemoprotein reductase] + Oxygen <=> Lutein + [Oxidized NADPH---hemoprotein reductase] + H2O (R07531, EC 1.14.14.158). Catalysed by carotenoid epsilon hydroxylase: 103500849.

[Reaction sequence 4]
1. Violaxanthin => Antheraxanthin. Violaxanthin + Ascorbate <=> Antheraxanthin + Dehydroascorbate + H2O (R07178, EC 1.23.5.1). Catalysed by violaxanthin de-epoxidase: 103485865.
2. Antheraxanthin => Zeaxanthin. Antheraxanthin + Ascorbate <=> Zeaxanthin + Dehydroascorbate + H2O (R07179, EC 1.23.5.1). Catalysed by violaxanthin de-epoxidase: 103485865.
3. Zeaxanthin => Antheraxanthin. Zeaxanthin + 2 Reduced ferredoxin + 2 H+ + Oxygen <=> Antheraxanthin + 2 Oxidized ferredoxin + H2O (R06946, EC 1.14.15.21). Catalysed by zeaxanthin epoxidase: 103497391.
4. Antheraxanthin => Violaxanthin. Antheraxanthin + 2 Reduced ferredoxin + 2 H+ + Oxygen <=> Violaxanthin + 2 Oxidized ferredoxin + H2O (R06947, EC 1.14.15.21). Catalysed by zeaxanthin epoxidase: 103497391.

[Reaction sequence 5]
1. Lycopene <=> gamma-Carotene (R05341, EC 5.5.1.19). Catalysed by lycopene beta-cyclase: 103497264.
2. gamma-Carotene <=> beta-Carotene (R03824, EC 5.5.1.19). Catalysed by lycopene beta-cyclase: 103497264.
3. beta-Carotene => beta-Cryptoxanthin. beta-Carotene + 2 Reduced ferredoxin + H+ + Oxygen <=> beta-Cryptoxanthin + 2 Oxidized ferredoxin + H2O (R07558, EC 1.14.15.24, 1.14.-.-). Catalysed by beta-carotene 3-hydroxylase: 103484113, 103482780; beta-ring hydroxylase: 103491836.
4. beta-Cryptoxanthin => Zeaxanthin. beta-Cryptoxanthin + 2 Reduced ferredoxin + H+ + Oxygen <=> Zeaxanthin + 2 Oxidized ferredoxin + H2O (R07559, EC 1.14.15.24, 1.14.-.-). Catalysed by beta-carotene 3-hydroxylase: 103484113, 103482780; beta-ring hydroxylase: 103491836.

[Further reactions]
Canthaxanthin => Phoenicoxanthin. Canthaxanthin + 2 Reduced ferredoxin + H+ + Oxygen <=> Phoenicoxanthin + 2 Oxidized ferredoxin + H2O (R07568, EC 1.14.15.24). Catalysed by beta-carotene 3-hydroxylase: 103484113, 103482780.
Phoenicoxanthin => Astaxanthin. Phoenicoxanthin + 2 Reduced ferredoxin + H+ + Oxygen <=> Astaxanthin + 2 Oxidized ferredoxin + H2O (R07572, EC 1.14.15.24). Catalysed by beta-carotene 3-hydroxylase: 103484113, 103482780.
Prephytoene diphosphate => 15-cis-Phytoene. Prephytoene diphosphate <=> all-trans-Phytoene + Diphosphate (R07270, EC 2.5.1.32). Catalysed by 15-cis-phytoene synthase: PSY, PSY3, 103491584.
15-cis-Phytoene => all-trans-Phytofluene. all-trans-Phytoene + Acceptor <=> all-trans-Phytofluene + Reduced acceptor (R04786, EC 1.3.5.5). Catalysed by 15-cis-phytoene desaturase: 103494596.
all-trans-Neurosporene <=> beta-Zeacarotene (R04801, EC 5.5.1.19). Catalysed by lycopene beta-cyclase: 103497264.
beta-Zeacarotene <=> 7,8-Dihydro-beta-carotene (R07856, EC 5.5.1.19). Catalysed by lycopene beta-cyclase: 103497264.
Abscisate => 8'-Hydroxyabscisate. Abscisate + [Reduced NADPH---hemoprotein reductase] + Oxygen <=> 8'-Hydroxyabscisate + [Oxidized NADPH---hemoprotein reductase] + H2O (R07202, EC 1.14.14.137). Catalysed by (+)-abscisic acid 8'-hydroxylase: CYP707A1 (103493031), 103495236, 103497144, 103493539, 103487890.
delta-Carotene <=> epsilon-Carotene (R07840, EC 5.5.1.18). Catalysed by lycopene epsilon-cyclase: 103498607.
alpha-Carotene => alpha-Cryptoxanthin. alpha-Carotene + [Reduced NADPH---hemoprotein reductase] + Oxygen <=> alpha-Cryptoxanthin + [Oxidized NADPH---hemoprotein reductase] + H2O (R07850, EC 1.14.14.158). Catalysed by carotenoid epsilon hydroxylase: 103500849.
alpha-Cryptoxanthin => Lutein. alpha-Cryptoxanthin + 2 Reduced ferredoxin + H+ + Oxygen <=> Lutein + 2 Oxidized ferredoxin + H2O (R07851, EC 1.14.15.24). Catalysed by beta-carotene 3-hydroxylase: 103484113, 103482780.
beta-Carotene <=> 9-cis-beta-Carotene (R10282, EC 5.2.1.14). Catalysed by beta-carotene isomerase: 103491262.
9-cis-beta-Carotene => 9-cis-10'-Apo-beta-carotenal. 9-cis-beta-Carotene + Oxygen <=> 9-cis-10'-Apo-beta-carotenal + beta-Ionone (R10557, EC 1.13.11.68). Catalysed by 9-cis-beta-carotene 9',10'-cleaving dioxygenase: CCD7 (103498824).
9-cis-10'-Apo-beta-carotenal => Carlactone. 9-cis-10'-Apo-beta-carotenal + 2 Oxygen <=> Carlactone + (2E,4E,6E)-7-Hydroxy-4-methylhepta-2,4,6-trienal (R10558, EC 1.13.11.69). Catalysed by carlactone synthase / all-trans-10'-apo-beta-carotenal 13,14-cleaving dioxygenase: CCD8 (103488182).
Echinenone => 3'-Hydroxyechinenone. Echinenone + 2 Reduced ferredoxin + H+ + Oxygen <=> 3'-Hydroxyechinenone + 2 Oxidized ferredoxin + H2O (R07561, EC 1.14.15.24). Catalysed by beta-carotene 3-hydroxylase: 103484113, 103482780.
3'-Hydroxyechinenone => Adonixanthin. 3'-Hydroxyechinenone + 2 Reduced ferredoxin + H+ + Oxygen <=> Adonixanthin + 2 Oxidized ferredoxin + H2O (R07569, EC 1.14.15.24). Catalysed by beta-carotene 3-hydroxylase: 103484113, 103482780.
Echinenone => 3-Hydroxyechinenone. Echinenone + 2 Reduced ferredoxin + H+ + Oxygen <=> 3-Hydroxyechinenone + 2 Oxidized ferredoxin + H2O (R07562, EC 1.14.15.24). Catalysed by beta-carotene 3-hydroxylase: 103484113, 103482780.
3-Hydroxyechinenone => Adonixanthin. 3-Hydroxyechinenone + 2 Reduced ferredoxin + H+ + Oxygen <=> Adonixanthin + 2 Oxidized ferredoxin + H2O (R07570, EC 1.14.15.24). Catalysed by beta-carotene 3-hydroxylase: 103484113, 103482780.
Violaxanthin <=> Capsorubin (R07320, EC 5.3.99.8). Catalysed by capsanthin/capsorubin synthase: 103494777.
Antheraxanthin <=> Capsanthin (R07321, EC 5.3.99.8). Catalysed by capsanthin/capsorubin synthase: 103494777.

The pathway described above: Carotenoid biosynthesis - Cucumis melo (muskmelon)
KEGG pathway cmo00906
Class: Metabolism > Metabolism of terpenoids and polyketides

[Modules complete in this genome]
Abscisic acid biosynthesis, plants, 9'-cis-neoxanthin/9-cis-violaxanthin => abscisic acid (M00372)
Lycopene biosynthesis, geranylgeranyl-PP => lycopene (M00097)
Lutein biosynthesis, plants, lycopene => lutein (M01040)
Xanthophyll cycle (M01046)
Zeaxanthin biosynthesis, lycopene => beta-carotene => zeaxanthin (M01045)
